Protein lipoylation via endogenous pathway in Parashewanella spongiae

Class: Protein modification. Proteins placed by automatic annotation (unreviewed entries).

Sub-pathway: protein N(6)-(lipoyl)lysine from octanoyl-[acyl-carrier-protein]
Step 1 of 2: lipoyl(octanoyl) transferase (EC 2.3.1.181). Genes: lipB (D5R81_17985, A0A3A6TXK2)
  octanoyl-[ACP] + L-lysyl-[protein] = N(6)-octanoyl-L-lysyl-[protein] + holo-[ACP] + H(+) [RHEA:17665]
Step 2 of 2: lipoyl synthase (EC 2.8.1.8). Genes: lipA (D5R81_17980, A0A3A6U0M6)
  [[Fe-S] cluster scaffold protein carrying a second [4Fe-4S](2+) cluster] + N(6)-octanoyl-L-lysyl-[protein] + 2 oxidized [2Fe-2S]-[ferredoxin] + 2 S-adenosyl-L-methionine + 4 H(+) = [[Fe-S] cluster scaffold protein] + N(6)-[(R)-dihydrolipoyl]-L-lysyl-[protein] + 4 Fe(3+) + 2 hydrogen sulfide + 2 5'-deoxyadenosine + 2 L-methionine + 2 reduced [2Fe-2S]-[ferredoxin] [RHEA:16585]
